Fatty acid biosynthesis in Cordyceps fumosorosea ARSEF 2679

Class: Lipid metabolism. Proteins placed by automatic annotation (unreviewed entries).

Member: very-long-chain (3R)-3-hydroxyacyl-CoA dehydratase (EC 4.2.1.134). Genes: ISF_03591 (A0A167ZEH8)
  a very-long-chain (3R)-3-hydroxyacyl-CoA = a very-long-chain (2E)-enoyl-CoA + H2O [RHEA:45812]
Member: very-long-chain 3-oxoacyl-CoA reductase (EC 1.1.1.330). Genes: ISF_06880 (A0A167R7F7)
  a very-long-chain (3R)-3-hydroxyacyl-CoA + NADP(+) = a very-long-chain 3-oxoacyl-CoA + NADPH + H(+) [RHEA:48680]
